L-phenylalanine degradation in Marinitenerispora sediminis

Class: Amino-acid degradation. Proteins placed by automatic annotation (unreviewed entries).

Other members. Genes: fahA (DEF24_26830, A0A368SXR2), DEF24_10625 (A0A368T6A6)
